CTP biosynthesis via de novo pathway in Pseudooceanicola sediminis

Class: Pyrimidine metabolism. Proteins placed by automatic annotation (unreviewed entries).

Sub-pathway: UDP from UMP (UMPK route)
Step 1 of 1: UMP kinase (EC 2.7.4.22). Genes: pyrH (DL237_01310, A0A399J670)
  UMP + ATP = UDP + ADP [RHEA:24400]

Sub-pathway: CTP from UDP
Step 2 of 2: CTP synthase (glutamine hydrolyzing) (EC 6.3.4.2). Genes: pyrG (DL237_15690, A0A399J4P2)
  UTP + L-glutamine + ATP + H2O = CTP + L-glutamate + ADP + phosphate + 2 H(+) [RHEA:26426]
  UTP + NH4(+) + ATP = CTP + ADP + phosphate + 2 H(+) [RHEA:16597]
  L-glutamine + H2O = L-glutamate + NH4(+) [RHEA:15889]
